Aminobenzoate degradation in Moniliophthora perniciosa (strain FA553 / isolate CP02)
Subsystem of Path2Models BMID000000141409, a genome-scale metabolic model of Moniliophthora perniciosa (strain FA553 / isolate CP02). It holds 2 reactions and 2 genes.
The model assigns no subsystems; reactions are grouped by the KEGG pathway of their KEGG reaction, so a group may be only a fragment of its pathway. Arrows are two-way because the pipeline did not curate directions.

reaction | equation | compartment | EC | gene rule | PMID
MNXR1863_i: (S)-3-Hydroxybutanoyl-CoA hydro-lyase | H2O + crotonoyl-CoA(4-) <-> (S)-3-hydroxybutanoyl-CoA(4-) | intracellular | 4.2.1.-, 4.2.1.116, 4.2.1.17, 4.2.1.55 | MPER_08546 | -
MNXR7583_i: benzoate,NADPH:oxygen oxidoreductase (4-hydroxylating) | H(+) + benzoate + dioxygen + NADPH <-> 4-hydroxybenzoate + H2O + NADP(+) | intracellular | 1.14.13.12 | MPER_12773 | -

Genes: MPER_08546, MPER_12773